A KEGG organism pathway
Organism: Ooceraea biroi (clonal raider ant) (Eukaryotes > Animals > Insects > Hymenoptera)
The steps and any description are KEGG's general ones. This genome's genes are matched to them by orthology.

[Reactions]
Dolichyl phosphate D-mannose + [Protein]-L-serine => (Man)1 (Ser/Thr)1. Dolichyl phosphate D-mannose + [Protein]-L-serine <=> Dolichyl phosphate + G13027 (R07620, EC 2.4.1.109). Catalysed by dolichyl-phosphate-mannose-protein mannosyltransferase: rt (105277240), twisted (105281930).
(GalNAc)1 (GlcNAc)1 (Man)1 (Rib-ol)1 (P)2 (Ser/Thr)1 => (GalNAc)1 (GlcNAc)1 (Man)1 (Rib-ol)2 (P)3 (Ser/Thr)1. G13093 + CDP-ribitol <=> G13094 + CMP (R12295, EC 2.7.8.-). Catalysed by fukutin-related protein: 105281844, 105282118, 113562259.
(GalNAc)1 (GlcNAc)1 (Man)1 (Rib-ol)2 (Xyl)1 (P)3 (Ser/Thr)1 => (GalNAc)1 (GlcA)1 (GlcNAc)1 (Man)1 (Rib-ol)2 (Xyl)1 (P)3 (Ser/Thr)1. G13095 + UDP-D-glucuronate <=> G13096 + UDP (R12296, EC 2.4.1.-). Catalysed by beta-1,4-glucuronyltransferase 1: 105275489, 105276914, 105278547.
(GalNAc)1 (GlcA)1 (GlcNAc)1 (Man)1 (Rib-ol)2 (Xyl)1 (P)3 (Ser/Thr)1 => (GalNAc)1 (GlcA)1 (GlcNAc)1 (Man)1 (Rib-ol)2 (Xyl)2 (P)3 (Ser/Thr)1. G13096 + UDP-D-xylose <=> G13097 + UDP (R12297, EC 2.4.2.-). Catalysed by glycosyltransferase-like protein LARGE: 105279310.
(GalNAc)1 (GlcA)1 (GlcNAc)1 (Man)1 (Rib-ol)2 (Xyl)2 (P)3 (Ser/Thr)1 => (GalNAc)1 (GlcA)2 (GlcNAc)1 (Man)1 (Rib-ol)2 (Xyl)2 (P)3 (Ser/Thr)1. G13097 + UDP-D-glucuronate <=> G13098 + UDP (R12298, EC 2.4.1.-). Catalysed by glycosyltransferase-like protein LARGE: 105279310.

The pathway described above: Mannose type O-glycan biosynthesis - Ooceraea biroi (clonal raider ant)
KEGG pathway obo00515
Class: Metabolism > Glycan biosynthesis and metabolism
